L-leucine biosynthesis in Falsigemmobacter faecalis

Class: Amino-acid biosynthesis. Proteins placed by automatic annotation (unreviewed entries).

Sub-pathway: L-leucine from 3-methyl-2-oxobutanoate
Step 1 of 4: 2-isopropylmalate synthase (EC 2.3.3.13). Genes: leuA (EG244_05850, A0A3P3DR43)
  3-methyl-2-oxobutanoate + acetyl-CoA + H2O = (2S)-2-isopropylmalate + CoA + H(+) [RHEA:21524]
Step 2 of 4: 3-isopropylmalate dehydratase (EC 4.2.1.33). Genes: leuD (EG244_09470, A0A3P3DLB8), leuC (EG244_09460, A0A3P3DM74)
  (2R,3S)-3-isopropylmalate = (2S)-2-isopropylmalate [RHEA:32287]
Step 3 of 4: 3-isopropylmalate dehydrogenase (EC 1.1.1.85). Genes: leuB (EG244_09480, A0A3P3DLW3)
  (2R,3S)-3-isopropylmalate + NAD(+) = 4-methyl-2-oxopentanoate + CO2 + NADH [RHEA:32271]
Step 4 of 4: branched-chain-amino-acid transaminase (EC 2.6.1.42). Genes: ilvE (EG244_11380, A0A3P3DJK8)
  L-leucine + 2-oxoglutarate = 4-methyl-2-oxopentanoate + L-glutamate [RHEA:18321]
  L-valine + 2-oxoglutarate = 3-methyl-2-oxobutanoate + L-glutamate [RHEA:24813]
  L-isoleucine + 2-oxoglutarate = (S)-3-methyl-2-oxopentanoate + L-glutamate [RHEA:24801]
